EMBL GEMs Streptomyces fulvoviolaceus NRRL B 2870: Central Metabolism
Organism: Streptomyces fulvoviolaceus NRRL B 2870
9 reactions and 14 genes.
The model file names no subsystems; reactions are grouped by the subsystem or pathway that their identifiers have in BiGG, VMH, KEGG or MetaCyc, so a group may be only a fragment of its pathway.

1. Glycerol-3-phosphate dehydrogenase (FAD), EC 1.1.99.5
   FAD + Glycerol 3-phosphate -> Dihydroxyacetone phosphate + FADH2  (cytosol)
   Genes: WP_030606424.1

2. Gamma-hydroxybutyrate dehydrogenase (NADPH), EC 1.1.1.-, 1.1.1.
   H+ + NADPH + Succinic semialdehyde <-> Gamma-hydroxybutyrate + NADP+  (cytosol)
   Genes: WP_030604606.1

3. 3-oxoacid CoA-transferase (Succinyl-CoA: 4-hydroxybutanoate)
   Gamma-hydroxybutyrate + Succinyl-CoA <-> Succinate + 4-Hydroxybutanoyl-CoA  (cytosol)

4. Fumarate reductase / succinate dehydrogenase (irreversible) (periplasmic, membrane potential dissipating)
   Menaquinone 8 [cytosol] + Succinate [cytosol] + 2 H+ [periplasm] -> Fumarate [cytosol] + 2 H+ [cytosol] + Menaquinol 8 [cytosol]
   Genes: WP_030598163.1 and WP_030598168.1 and WP_030598170.1

5. Isobutyryl-CoA mutase, EC 5.4.99.13
   Butanoyl-CoA <-> Isobutyryl-CoA  (cytosol)
   Genes: WP_030597384.1 and WP_030597653.1

6. Inositol 2-dehydrogenase, EC 1.1.1.18
   Myo-Inositol + NAD+ -> H+ + NADH + 2-Inosose  (cytosol)
   Genes: WP_030595808.1 or WP_030611322.1 or WP_030614730.1

7. 3-oxoacid CoA-transferase (Succinyl-CoA: acetoacetate), EC 2.8.3.5
   Acetoacetate + Succinyl-CoA -> Acetoacetyl-CoA + Succinate  (cytosol)
   Genes: WP_030614416.1 and WP_030614419.1

8. Pyruvate,phosphate dikinase., EC 2.7.9.1
   ATP + Phosphate + Pyruvate -> AMP + H+ + Phosphoenolpyruvate + Diphosphate  (cytosol)
   Genes: WP_052425073.1

9. Vinylacetyl-CoA Delta-isomerase, EC 5.3.3.3
   Vinylacetyl-CoA <-> Crotonoyl-CoA  (cytosol)
   Genes: WP_030609612.1